L-methionine biosynthesis via salvage pathway in Suhomyces tanzawaensis NRRL Y-17324

Class: Amino-acid biosynthesis. Proteins placed by automatic annotation (unreviewed entries).

Sub-pathway: S-methyl-5-thio-alpha-D-ribose 1-phosphate from S-methyl-5'-thioadenosine (phosphorylase route)
Step 1 of 1: S-methyl-5'-thioadenosine phosphorylase (EC 2.4.2.28). Genes: MEU1 (CANTADRAFT_87495, A0A1E4SPQ9)
  S-methyl-5'-thioadenosine + phosphate = 5-(methylsulfanyl)-alpha-D-ribose 1-phosphate + adenine [RHEA:11852]

Sub-pathway: L-methionine from S-methyl-5-thio-alpha-D-ribose 1-phosphate
Step 1 of 6: S-methyl-5-thioribose-1-phosphate isomerase (EC 5.3.1.23). Genes: MRI1 (CANTADRAFT_25595, A0A1E4SJL9)
  5-(methylsulfanyl)-alpha-D-ribose 1-phosphate = 5-(methylsulfanyl)-D-ribulose 1-phosphate [RHEA:19989]
Step 2 of 6: methylthioribulose 1-phosphate dehydratase (EC 4.2.1.109). Genes: MDE1 (CANTADRAFT_53866, A0A1E4SGK8)
  5-(methylsulfanyl)-D-ribulose 1-phosphate = 5-methylsulfanyl-2,3-dioxopentyl phosphate + H2O [RHEA:15549]
Step 3 of 6: acireductone synthase (EC 3.1.3.77). Genes: UTR4 (CANTADRAFT_56452, A0A1E4SCV7)
  5-methylsulfanyl-2,3-dioxopentyl phosphate + H2O = 1,2-dihydroxy-5-(methylsulfanyl)pent-1-en-3-one + phosphate [RHEA:21700]
Step 5 of 6: acireductone dioxygenase (Ni(2+)-requiring) (EC 1.13.11.53); acireductone dioxygenase (Fe(2+)-requiring) (EC 1.13.11.54). Genes: ADI1 (CANTADRAFT_43806, A0A1E4SPM7)
  1,2-dihydroxy-5-(methylsulfanyl)pent-1-en-3-one + O2 = 3-(methylsulfanyl)propanoate + CO + formate + 2 H(+) [RHEA:14161]
  1,2-dihydroxy-5-(methylsulfanyl)pent-1-en-3-one + O2 = 4-methylsulfanyl-2-oxobutanoate + formate + 2 H(+) [RHEA:24504]
